Butanoate metabolism - Entomobacter blattae
KEGG pathway ebla00650
Organism: Entomobacter blattae (Prokaryotes > Bacteria > Alphaproteobacteria > Entomobacter)
Derived from the reference map by orthology, which does not show that the pathway is active here.
Class: Metabolism > Carbohydrate metabolism

## Reactions
  Succinate semialdehyde => Succinate. Succinate semialdehyde + NAD+ + H2O <=> Succinate + NADH + H+ (R00713, EC 1.2.1.16). Catalysed by succinate-semialdehyde dehydrogenase / glutarate-semialdehyde dehydrogenase: gabD1_1 (JGUZn3_07830).
  Succinate semialdehyde => Succinate. Succinate semialdehyde + NADP+ + H2O <=> Succinate + NADPH + H+ (R00714, EC 1.2.1.16, 1.2.1.79). Catalysed by succinate-semialdehyde dehydrogenase / glutarate-semialdehyde dehydrogenase: gabD1_1.
  Pyruvate => (S)-2-Acetolactate. (S)-2-Acetolactate + CO2 <=> 2 Pyruvate (R00226, EC 2.2.1.6). Catalysed by acetolactate synthase I/II/III large subunit: ilvI (JGUZn3_11330); acetolactate synthase I/III small subunit: ilvH (JGUZn3_11340).
  Butanal => Butanoyl-CoA. Butanal + CoA + NAD+ <=> Butanoyl-CoA + NADH + H+ (R01172, EC 1.2.1.10). Catalysed by acetaldehyde dehydrogenase (acetylating): adhE (JGUZn3_01940).
  Succinyl-CoA <=> Succinate. Succinyl-CoA + Acetate <=> Acetyl-CoA + Succinate (R10343, EC 2.8.3.18). Catalysed by succinyl-CoA:acetate CoA-transferase: JGUZn3_00860.
